# RNA degradation - Persicimonas caeni
KEGG pathway pcay03018
Organism: Persicimonas caeni (Prokaryotes > Bacteria > Deltaproteobacteria > Persicimonas)
Derived from the reference map by orthology, which does not show that the pathway is active here.
Class: Genetic Information Processing > Folding, sorting and degradation

Genes
  eno (FRD00_27380): phosphopyruvate hydratase [K01689; EC 4.2.1.11]
  pnp (FRD00_27520): polyribonucleotide nucleotidyltransferase [K00962; EC 2.7.7.8]
  FRD00_03310: DEAD/DEAH box helicase [K05592; EC 5.6.2.7]
  FRD00_13705: ATP-dependent DNA helicase RecQ [K03654; EC 5.6.2.4]
  FRD00_13830: ATP-dependent DNA helicase RecQ [K03654; EC 5.6.2.4]
  FRD00_23730: RecQ family ATP-dependent DNA helicase [K03654; EC 5.6.2.4]
  FRD00_13160: transcription termination factor Rho [K03628]
  FRD00_17420: transcription termination factor Rho [K03628]
  rny (FRD00_22260): ribonuclease Y [K18682; EC 3.1.-.-]
  FRD00_29875: ribonuclease J [K12574; EC 3.1.-.-]
  FRD00_02525: Hsp70 family protein [K04043]
  dnaK (FRD00_17395): molecular chaperone DnaK [K04043]
  dnaK (FRD00_25985): molecular chaperone DnaK [K04043]
  dnaK (FRD00_26545): molecular chaperone DnaK [K04043]
  FRD00_27310: Hsp70 family protein [K04043]
  dnaK (FRD00_27545): molecular chaperone DnaK [K04043]
  groL (FRD00_26840): chaperonin GroEL [K04077; EC 5.6.1.7]
  FRD00_17775: hypothetical protein [K00970; EC 2.7.7.19]
